# Multi-process regulation > Programmed Cell Death (PCD) system > PCD regulatory protein (NSL1)

Organism: Capsicum annuum
Source: MapMan bin assignment (PLAZA 5.0)

Genes assigned to this bin (1):
- CAN.G529.40

Identifier: 27.2.12
Parent bin: Multi-process regulation > Programmed Cell Death (PCD) system
